Flagellar assembly - Arthrobacter caoxuetaonis
KEGG pathway acao02040
Organism: Arthrobacter caoxuetaonis (Prokaryotes > Bacteria > Actinomycetota > Arthrobacter)
Projected from a reference pathway through KEGG orthologs, so not all of it need apply to this organism.
Class: Cellular Processes > Cell motility

Genes:
  fliE (NF551_02225): flagellar hook-basal body complex protein FliE [K02408]
  fliF (NF551_02230): flagellar M-ring protein FliF [K02409]
  fliG (NF551_02235): flagellar motor switch protein FliG [K02410]
  NF551_02240: FliH/SctL family protein [K02411]
  NF551_02245: FliI/YscN family ATPase [K02412; EC 7.4.2.8]
  NF551_02250: flagellar FliJ family protein [K02413]
  NF551_02260: flagellar hook-length control protein FliK [K02414]
  NF551_02290: flagellar motor switch protein FliM [K02416]
  fliN (NF551_02295): flagellar motor switch protein FliN [K02417]
  NF551_02300: flagellar biosynthetic protein FliO [K02418]
  fliP (NF551_02305): flagellar type III secretion system pore protein FliP [K02419]
  fliQ (NF551_02310): flagellar biosynthesis protein FliQ [K02420]
  NF551_02315: flagellar biosynthetic protein FliR [K02421]
  NF551_02325: flagellar biosynthesis protein FlhA [K02400]
  NF551_02320: EscU/YscU/HrcU family type III secretion system export apparatus switch protein [K02401]
  NF551_02215: flagellar basal body protein [K02387]
  NF551_02220: flagellar basal-body rod protein FlgC [K02388]
  NF551_02265: flagellar hook capping protein [K02389]
  NF551_02270: flagellar hook protein FlgE [K02390]
  flgK (NF551_02175): flagellar hook-associated protein FlgK [K02396]
  flgL (NF551_02170): flagellar hook-associated protein FlgL [K02397]
  NF551_02190: flagellin [K02406]
  fliD (NF551_02195): flagellar filament capping protein FliD [K02407]
  fliS (NF551_02200): flagellar export chaperone FliS [K02422]
  NF551_02280: MotA/TolQ/ExbB proton channel family protein [K02556]
  NF551_02285: flagellar motor protein MotB [K02557]
  NF551_07020: RNA polymerase sigma factor [K03086]
  NF551_18680: sigma-70 family RNA polymerase sigma factor [K03086]
  NF551_02185: sigma-70 family RNA polymerase sigma factor [K02405]
  NF551_17300: sigma-70 family RNA polymerase sigma factor [K02405]
